Pathway: Valine, leucine and isoleucine biosynthesis - Bacillus xiamenensis
KEGG pathway bxi00290
Organism: Bacillus xiamenensis (Prokaryotes > Bacteria > Bacilli > Bacillus)
Genes are placed on KEGG's reference pathway by orthology. The organism may not use every step.
Class: Metabolism > Amino acid metabolism

[Valine/isoleucine biosynthesis, pyruvate => valine / 2-oxobutanoate => isoleucine (module M00019, complete in this genome)]
1. Pyruvate => (S)-2-Acetolactate. (S)-2-Acetolactate + CO2 <=> 2 Pyruvate (R00226, EC 2.2.1.6). Catalysed by acetolactate synthase I/II/III large subunit: BK049_06460, BK049_10520, BK049_14630; acetolactate synthase I/III small subunit: BK049_14635.
2. (S)-2-Acetolactate <=> 3-Hydroxy-3-methyl-2-oxobutanoic acid (R05071, EC 1.1.1.86). Catalysed by ketol-acid reductoisomerase: BK049_14640.
3. 3-Hydroxy-3-methyl-2-oxobutanoic acid <=> (R)-2,3-Dihydroxy-3-methylbutanoate. (R)-2,3-Dihydroxy-3-methylbutanoate + NADP+ <=> 3-Hydroxy-3-methyl-2-oxobutanoic acid + NADPH + H+ (R04440, EC 1.1.1.86). Catalysed by ketol-acid reductoisomerase: BK049_14640.
Alternative to steps 2-3: (S)-2-Acetolactate => (R)-2,3-Dihydroxy-3-methylbutanoate. (R)-2,3-Dihydroxy-3-methylbutanoate + NADP+ <=> (S)-2-Acetolactate + NADPH + H+ (R04439, EC 1.1.1.86). Catalysed by ketol-acid reductoisomerase: BK049_14640.
4. (R)-2,3-Dihydroxy-3-methylbutanoate => 3-Methyl-2-oxobutanoic acid. (R)-2,3-Dihydroxy-3-methylbutanoate <=> 3-Methyl-2-oxobutanoic acid + H2O (R04441, EC 4.2.1.9). Catalysed by dihydroxy-acid dehydratase: BK049_17320.
5. 3-Methyl-2-oxobutanoic acid => L-Valine. L-Valine + 2-Oxoglutarate <=> 3-Methyl-2-oxobutanoic acid + L-Glutamate (R01214, EC 2.6.1.42). Catalysed by branched-chain amino acid aminotransferase: BK049_09430, BK049_14625.
6. New starting compound: 2-Oxobutanoate => (S)-2-Aceto-2-hydroxybutanoate. Pyruvate + 2-Oxobutanoate <=> (S)-2-Aceto-2-hydroxybutanoate + CO2 (R08648, EC 2.2.1.6). Catalysed by acetolactate synthase I/II/III large subunit: BK049_06460, BK049_10520, BK049_14630; acetolactate synthase I/III small subunit: BK049_14635.
7. (S)-2-Aceto-2-hydroxybutanoate <=> (R)-3-Hydroxy-3-methyl-2-oxopentanoate (R05069, EC 1.1.1.86). Catalysed by ketol-acid reductoisomerase: BK049_14640.
8. (R)-3-Hydroxy-3-methyl-2-oxopentanoate <=> (R)-2,3-Dihydroxy-3-methylpentanoate. (R)-2,3-Dihydroxy-3-methylpentanoate + NADP+ <=> (R)-3-Hydroxy-3-methyl-2-oxopentanoate + NADPH + H+ (R05068, EC 1.1.1.86). Catalysed by ketol-acid reductoisomerase: BK049_14640.
9. (R)-2,3-Dihydroxy-3-methylpentanoate => (S)-3-Methyl-2-oxopentanoic acid. (R)-2,3-Dihydroxy-3-methylpentanoate <=> (S)-3-Methyl-2-oxopentanoic acid + H2O (R05070, EC 4.2.1.9). Catalysed by dihydroxy-acid dehydratase: BK049_17320.
10. (S)-3-Methyl-2-oxopentanoic acid => L-Isoleucine. L-Isoleucine + 2-Oxoglutarate <=> (S)-3-Methyl-2-oxopentanoic acid + L-Glutamate (R02199, EC 2.6.1.42). Catalysed by branched-chain amino acid aminotransferase: BK049_09430, BK049_14625.

[Leucine biosynthesis, 2-oxoisovalerate => 2-oxoisocaproate (module M00432, complete in this genome)]
1. 3-Methyl-2-oxobutanoic acid + Acetyl-CoA => alpha-Isopropylmalate. alpha-Isopropylmalate + CoA <=> Acetyl-CoA + 3-Methyl-2-oxobutanoic acid + H2O (R01213, EC 2.3.3.13). Catalysed by 2-isopropylmalate synthase: BK049_04900, BK049_14645.
2. alpha-Isopropylmalate <=> (2R,3S)-3-Isopropylmalate. alpha-Isopropylmalate <=> 2-Isopropylmaleate + H2O (R03968, EC 4.2.1.33). Catalysed by 3-isopropylmalate/(R)-2-methylmalate dehydratase large subunit: BK049_14655; 3-isopropylmalate/(R)-2-methylmalate dehydratase small subunit: BK049_14660. Then: (2R,3S)-3-Isopropylmalate <=> 2-Isopropylmaleate + H2O (R04001, EC 4.2.1.33). Catalysed by 3-isopropylmalate/(R)-2-methylmalate dehydratase large subunit: BK049_14655; 3-isopropylmalate/(R)-2-methylmalate dehydratase small subunit: BK049_14660.
3. (2R,3S)-3-Isopropylmalate => 4-Methyl-2-oxopentanoate. (2R,3S)-3-Isopropylmalate + NAD+ <=> (2S)-2-Isopropyl-3-oxosuccinate + NADH + H+ (R04426, EC 1.1.1.85). Catalysed by 3-isopropylmalate dehydrogenase: BK049_14650. Then: 4-Methyl-2-oxopentanoate + CO2 <=> (2S)-2-Isopropyl-3-oxosuccinate (R01652). Non-enzymatic.

[Isoleucine biosynthesis, pyruvate => 2-oxobutanoate (module M00535, partly present)]
1. Pyruvate => (R)-2-Methylmalate. Reaction R07399. No gene is listed for this step.
2. (R)-2-Methylmalate => 2-Methylmaleate. (R)-2-Methylmalate <=> 2-Methylmaleate + H2O (R03896, EC 4.2.1.35). Catalysed by 3-isopropylmalate/(R)-2-methylmalate dehydratase large subunit: BK049_14655; 3-isopropylmalate/(R)-2-methylmalate dehydratase small subunit: BK049_14660.
3. 2-Methylmaleate => D-erythro-3-Methylmalate. 2-Methylmaleate + H2O <=> D-erythro-3-Methylmalate (R03898, EC 4.2.1.35). Catalysed by 3-isopropylmalate/(R)-2-methylmalate dehydratase large subunit: BK049_14655; 3-isopropylmalate/(R)-2-methylmalate dehydratase small subunit: BK049_14660.
4. D-erythro-3-Methylmalate => 2-Oxobutanoate. 2-Oxobutanoate + CO2 + NADH + H+ <=> D-erythro-3-Methylmalate + NAD+ (R00994, EC 1.1.1.85). Catalysed by 3-isopropylmalate dehydrogenase: BK049_14650.

[Further reactions]
L-Threonine => 2-Oxobutanoate. L-Threonine <=> 2-Oxobutanoate + Ammonia (R00996, EC 4.3.1.19). Catalysed by threonine dehydratase: BK049_17370.
3-Methyl-2-oxobutanoic acid => L-Valine. L-Valine + H2O + NAD+ <=> 3-Methyl-2-oxobutanoic acid + Ammonia + NADH + H+ (R01434, EC 1.4.1.9). Catalysed by leucine dehydrogenase: BK049_16190.
(S)-3-Methyl-2-oxopentanoic acid => L-Isoleucine. L-Isoleucine + NAD+ + H2O <=> (S)-3-Methyl-2-oxopentanoic acid + Ammonia + NADH + H+ (R02196, EC 1.4.1.9). Catalysed by leucine dehydrogenase: BK049_16190.
L-Leucine <=> 4-Methyl-2-oxopentanoate. L-Leucine + H2O + NAD+ <=> 4-Methyl-2-oxopentanoate + Ammonia + NADH + H+ (R01088, EC 1.4.1.9). Catalysed by leucine dehydrogenase: BK049_16190.
L-Leucine <=> 4-Methyl-2-oxopentanoate. L-Leucine + 2-Oxoglutarate <=> 4-Methyl-2-oxopentanoate + L-Glutamate (R01090, EC 2.6.1.42). Catalysed by branched-chain amino acid aminotransferase: BK049_09430, BK049_14625.

[Modules complete in this genome]
Valine/isoleucine biosynthesis, pyruvate => valine / 2-oxobutanoate => isoleucine (M00019)
Isoleucine biosynthesis, threonine => 2-oxobutanoate => isoleucine (M00570)
Leucine biosynthesis, 2-oxoisovalerate => 2-oxoisocaproate (M00432)
